Organism: Acromyrmex echinatior. Proteins placed by automatic annotation (unreviewed entries).

Other members. Genes: G5I_12146 (F4X1E9)

Pathway: fatty acid metabolism (lipid metabolism) in Acromyrmex echinatior.
